1,6-anhydro-N-acetylmuramate degradation in Cupriavidus basilensis

Class: Amino-sugar metabolism. Proteins placed by automatic annotation (unreviewed entries).

Member: anhydro-N-acetylmuramic acid kinase (EC 2.7.1.170). Genes: anmK (RR42_m0547, A0A0C4Y4T4)
  1,6-anhydro-N-acetyl-beta-muramate + ATP + H2O = N-acetyl-D-muramate 6-phosphate + ADP + H(+) [RHEA:24952]
